Organism: Oryza sativa ssp. indica
Source: MapMan bin assignment (PLAZA 5.0)

Genes assigned to this bin (1):
- OsR498G0102436100.01

MapMan bin: Cell wall organisation > hemicellulose > xyloglucan > modification and degradation > 1,2-beta-galactosidase
Identifier: 21.2.1.2.4
Parent bin: Cell wall organisation > hemicellulose > xyloglucan > modification and degradation
